Organism: Maricaulis salignorans. Proteins placed by automatic annotation (unreviewed entries).

Sub-pathway: 5-phospho-alpha-D-ribose 1-diphosphate from D-ribose 5-phosphate (route I)
Step 1 of 1: ribose-phosphate diphosphokinase (EC 2.7.6.1). Genes: prs (SAMN04488568_10288, A0A1G9MRR3)
  D-ribose 5-phosphate + ATP = 5-phospho-alpha-D-ribose 1-diphosphate + AMP + H(+) [RHEA:15609]

Pathway: 5-phospho-alpha-D-ribose 1-diphosphate biosynthesis (metabolic intermediate biosynthesis) in Maricaulis salignorans.
